Organism: Nesterenkonia alkaliphila. Proteins placed by automatic annotation (unreviewed entries).

Sub-pathway: ppGpp from GTP
Step 1 of 2: GTP diphosphokinase (EC 2.7.6.5). Genes: GNZ21_14390 (A0A7K1UM20)
  GTP + ATP = guanosine 3'-diphosphate 5'-triphosphate + AMP [RHEA:22088]

Pathway: ppGpp biosynthesis (purine metabolism) in Nesterenkonia alkaliphila.
